AGORA2 Haemophilus paraphrohaemolyticus CCUG 3718: Terpenoid backbone biosynthesis
Organism: Haemophilus paraphrohaemolyticus CCUG 3718
14 reactions and 8 genes.
Reactions are grouped by the subsystem they have in other AGORA2 strains.

1. 1-deoxy-D-xylulose 5-phosphate synthase (DXPS), EC 4.1.3.37
   Glyceraldehyde 3-phosphate + H+ + Pyruvate => CO2 + 1-deoxy-D-xylulose 5-phosphate  (cytoplasm)
   Genes: B0184_RS06485

2. 1-deoxy-D-xylulose reductoisomerase, reversible (DXPRIr), EC 1.1.1.267
   1-deoxy-D-xylulose 5-phosphate + H+ + NADPH <=> 2-C-methyl-D-erythritol 4-phosphate + NADP+  (cytoplasm)
   Genes: B0184_RS09335

3. 2-C-methyl-D-erythritol 4-phosphate cytidylyltransferase (MEPCT), EC 2.7.7.60
   2-C-methyl-D-erythritol 4-phosphate + CTP + H+ => 4-(cytidine 5-diphospho)-2-C-methyl-D-erythritol + Diphosphate  (cytoplasm)
   Genes: B0184_RS01145

4. 4-(cytidine 5-diphospho)-2-C-methyl-D-erythritol kinase (CDPMEK), EC 2.7.1.148
   4-(cytidine 5-diphospho)-2-C-methyl-D-erythritol + ATP => 2-phospho-4-(cytidine 5-diphospho)-2-C-methyl-D-erythritol + ADP + H+  (cytoplasm)
   Genes: B0184_RS06670

5. 2-C-methyl-D-erythritol 2,4-cyclodiphosphate synthase (MECDPS), EC 4.6.1.12
   2-phospho-4-(cytidine 5-diphospho)-2-C-methyl-D-erythritol => 2-C-methyl-D-erythritol 2,4-cyclodiphosphate + CMP  (cytoplasm)
   Genes: B0184_RS01150

6. 2C-methyl-D-erythritol 2,4 cyclodiphosphate dehydratase (MECDPDH2), EC 1.17.7.1
   2-C-methyl-D-erythritol 2,4-cyclodiphosphate + NADH => 1-hydroxy-2-methyl-2-(E)-butenyl 4-diphosphate + H2O + NAD+  (cytoplasm)
   Genes: B0184_RS02080

7. 1-hydroxy-2-methyl-2-(E)-butenyl 4-diphosphate reductase (dmpp) (DMPPS), EC 1.17.1.2
   1-hydroxy-2-methyl-2-(E)-butenyl 4-diphosphate + H+ + NADH => Dimethylallyl diphosphate + H2O + NAD+  (cytoplasm)
   Genes: B0184_RS04660

8. 4-hydroxy-3-methylbut-2-enyl diphosphate reductase (NADP), reversible (DMPPS2r), EC 1.17.1.2
   1-hydroxy-2-methyl-2-(E)-butenyl 4-diphosphate + H+ + NADPH <=> Dimethylallyl diphosphate + H2O + NADP+  (cytoplasm)
   Genes: B0184_RS04660

9. 1-hydroxy-2-methyl-2-(E)-butenyl 4-diphosphate reductase (ipdp) (IPDPS), EC 1.17.1.2
   1-hydroxy-2-methyl-2-(E)-butenyl 4-diphosphate + H+ + NADH => H2O + Isopentenyl diphosphate + NAD+  (cytoplasm)
   Genes: B0184_RS04660

10. geranylgeranyltranstransferase (GGTT), EC 2.5.1.81
   2-trans,6-trans,10-trans-geranylgeranyl diphosphate(3-) + Isopentenyl diphosphate => all-trans-Pentaprenyl diphosphate + Diphosphate  (cytoplasm)
   Genes: B0184_RS08590

11. trans-pentaprenyltranstransferase (PPTT), EC 2.5.1.90
   Isopentenyl diphosphate + all-trans-Pentaprenyl diphosphate => all-trans-Hexaprenyl diphosphate + Diphosphate  (cytoplasm)
   Genes: B0184_RS08590

12. trans-hexaprenyltranstransferase (HEXTT), EC 2.5.1.30
   all-trans-Hexaprenyl diphosphate + Isopentenyl diphosphate => all-trans-Heptaprenyl diphosphate + Diphosphate  (cytoplasm)
   Genes: B0184_RS08590

13. all-trans-Heptaprenyltransferase (HETT), EC 2.5.1.90
   all-trans-Heptaprenyl diphosphate + Isopentenyl diphosphate => all-trans-Octaprenyl diphosphate + Diphosphate  (cytoplasm)
   Genes: B0184_RS08590

14. isopentenyl-diphosphateNAD(P)+ oxidoreductase (IPDPS2), EC 1.17.1.2
   1-hydroxy-2-methyl-2-(E)-butenyl 4-diphosphate + H+ + NADPH => H2O + Isopentenyl diphosphate + NADP+  (cytoplasm)
   Genes: B0184_RS04660